EMBL GEMs Clostridium tetanomorphum DSM 665: Central Metabolism
Organism: Clostridium tetanomorphum DSM 665
5 reactions and 5 genes.
The model file names no subsystems; reactions are grouped by the subsystem or pathway that their identifiers have in BiGG, VMH, KEGG or MetaCyc, so a group may be only a fragment of its pathway.

- Myo-Inositol + NAD+ => H+ + NADH + 2-Inosose in the cytosol. Inositol 2-dehydrogenase (EC 1.1.1.18), encoded by WP_035147310.1.
- Acetoacetate + Succinyl-CoA => Acetoacetyl-CoA + Succinate in the cytosol. 3-oxoacid CoA-transferase (Succinyl-CoA: acetoacetate) (EC 2.8.3.5), encoded by WP_035147771.1 or WP_035151874.1.
- Gamma-hydroxybutyrate + Succinyl-CoA <=> Succinate + 4-Hydroxybutanoyl-CoA in the cytosol. 3-oxoacid CoA-transferase (Succinyl-CoA: 4-hydroxybutanoate), encoded by WP_035147771.1.
- ATP + Phosphate + Pyruvate => AMP + H+ + Phosphoenolpyruvate + Diphosphate in the cytosol. Pyruvate,phosphate dikinase. (EC 2.7.9.1), encoded by WP_035144417.1.
- Vinylacetyl-CoA <=> Crotonoyl-CoA in the cytosol. Vinylacetyl-CoA Delta-isomerase (EC 5.3.3.3), encoded by WP_035147765.1.